Organism: Microvirga lotononidis. Proteins placed by automatic annotation (unreviewed entries).

Sub-pathway: 7,8-dihydroneopterin triphosphate from GTP
Step 1 of 1: GTP cyclohydrolase I (EC 3.5.4.16). Genes: folE (MicloDRAFT_00008200, I4Z2X8)
  GTP + H2O = 7,8-dihydroneopterin 3'-triphosphate + formate + H(+) [RHEA:17473]

Pathway: 7,8-dihydroneopterin triphosphate biosynthesis (cofactor biosynthesis) in Microvirga lotononidis.
